Gut microbiome atlas model msp_0121: D-Alanine metabolism
Organism: Oscillibacter sp. CAG:241 62 21 (metagenomic species pangenome msp_0121)
3 reactions.
The model file names no subsystems; reactions are grouped by the subsystem or pathway that their identifiers have in BiGG, VMH, KEGG or MetaCyc, so a group may be only a fragment of its pathway.

reaction | equation | compartment | EC | gene rule | PMID
rxn00283: L-Alanine racemase | L-Alanine ⇌ D-Alanine | cytosol | 5.1.1.1 | - | -
rxn00851: D-AlanineD-Alanine ligase (ADP-forming) | ATP + 2 D-Alanine → ADP + Phosphate + H+ + Ala-Ala | cytosol | 6.3.2.4 | - | -
rxn06227: D-Alanine:poly(ribitol phosphate) ligase (AMP-forming) | ATP + D-Alanine + (Ribitol phosphate)n ⇌ PPi + AMP + O-D-Alanyl-poly(ribitol phosphate) | cytosol | 6.1.1.13 | - | -